D-ribose degradation in Paenibacillus albicereus

Class: Carbohydrate metabolism. Proteins placed by automatic annotation (unreviewed entries).

Sub-pathway: D-ribose 5-phosphate from beta-D-ribopyranose
Step 2 of 2: ribokinase (EC 2.7.1.15). Genes: rbsK (HGI30_04405, A0A6H2GU02), rbsK (HGI30_14065, A0A6H2GZP5)
  D-ribose + ATP = D-ribose 5-phosphate + ADP + H(+) [RHEA:13697]
